# Hepatitis B - Rousettus aegyptiacus (Egyptian rousette)
KEGG pathway ray05161
Organism: Rousettus aegyptiacus (Egyptian rousette) (Eukaryotes > Animals > Mammals > Chiroptera)
Derived from the reference map by orthology, which does not show that the pathway is active here.
Class: Human Diseases > Infectious disease: viral

Hepatitis B virus (HBV) is an enveloped virus and contains a partially double-stranded relaxed circular DNA (RC-DNA) genome. After entry into hepatocytes, HBV RC-DNA is transported to the nucleus and converted into a covalently closed circular molecule cccDNA. The cccDNA is the template for transcription of all viral RNAs including the pregenomic RNA (pgRNA), encoding for 7 viral proteins: large, middle, and small envelope proteins (LHBs, MHBs, and SHBs) that form the surface antigen (HBsAg), the core antigen (HBcAg), the e antigen (HBeAg), the HBV polymerase, and the regulatory protein X (HBx). The pgRNA interacts with the viral polymerase protein to initiate the encapsidation into the core particles. Through endoplasmic reticulum, the core particles finish assembling with the envelope proteins and are released. HBV infection leads to a wide spectrum of liver diseases raging from chronic hepatitis, cirrhosis to hepatocellular carcinoma. The mechanism of liver injury is still not clear. However, HBV proteins target host proteins, involved in a variety of functions, thus regulating transcription, cellular signaling cascades, proliferation, differentiation, and apoptosis.

Interactions and regulation (reference wiring, genes placed by orthology):
Key: -> activation, -| inhibition, => induced expression, =| repressed expression, --- binding, -+- dissociation, ..> indirect effect, -/- lost interaction, ... state change.
TGFB1/TGFB2/TGFB3 -> the complex of TGFBR1 + TGFBR2
TGFBR1 -> SMAD3 (phosphorylation)
SMAD3 ... SMAD3
SMAD3 => CDKN1A
MAPK8/MAPK9/MAPK10 -> SMAD3 (phosphorylation)
SMAD3 => MYC
EGR2/EGR3 => FASLG
EGR2/EGR3 --- EP300 group (EP300, CREBBP, 107505594 [EP300], 107508087 [EP300])
NFKB1 -| NFKB1/RELA
NFKB1/RELA => MMP9; BCL2
NFKB1/RELA -+- NFKBIA
FASLG -> FAS
FAS -> FADD
FADD -> the complex of CASP8 + CASP10
the complex of CASP8 + CASP10 -> BID; CASP3
PIK3CB group (PIK3CB, PIK3CA, PIK3CD, PIK3R1, PIK3R2, 107517899 [PIK3R1_2_3]) -> AKT1/AKT3/AKT2 (phosphorylation, indirect effect)
AKT1/AKT3/AKT2 -> CHUK/IKBKB/IKBKG (phosphorylation)
AKT1/AKT3/AKT2 -| BAD (phosphorylation)
CHUK/IKBKB/IKBKG -> NFKBIA
107504291 [CASP12] -> CASP3
TP53 => BAX; FAS; CDKN1A
CDKN1A -| the complex of CCNE2/CCNE1 + CDK2; the complex of CDK2 + CCNA1/CCNA2
the complex of CCNE2/CCNE1 + CDK2 -> RB1
RB1 -+- E2F1/E2F2/E2F3
BCL2 -| BAX
APAF1 -> CASP9
APAF1 --- 107504184 [CYC]/107518128 [CYC]
CASP9 -> CASP3
BIRC5 -| CASP9; CASP3
ATP6AP1 --- PRKCA/PRKCB/PRKCG
CCNE2/CCNE1 -+- RB1
JAK1 group (JAK1, JAK2, JAK3, TYK2) -> STAT1 group (STAT1, STAT2, STAT4, STAT5B, STAT6, 107513821 [STAT5A]); STAT3 (phosphorylation)
MAPK8/MAPK9/MAPK10 -> JUN; SMAD4
NFATC1 group (NFATC1, NFATC2, NFATC3, NFATC4, 107498687 [NFATC2]) => TNF
Calcium cation -> PTK2B
PTK2B -> SRC
SRC -> GRB2
GRB2 -> SOS2/SOS1
SOS2/SOS1 -> HRAS/KRAS/NRAS
HRAS/KRAS/NRAS -> ARAF/BRAF/RAF1; MAP3K1
ARAF/BRAF/RAF1 -> MAP2K1/MAP2K2 (phosphorylation)
MAP2K1/MAP2K2 -> MAPK1/MAPK3 (phosphorylation)
MAPK1/MAPK3 -> CREB1 group (CREB1, CREB3L2, CREB3, CREB3L4, CREB3L3, CREB3L1, ATF2, ATF4, CREB5, ATF6B) (phosphorylation, indirect effect)
PRKCA/PRKCB/PRKCG -> ARAF/BRAF/RAF1
NFKBIA -+- NFKB1/RELA
the complex of CREB1 group + ATF2 => CXCL8/107515317 [IL8]; PCNA
JUN/FOS => MMP9
TLR2 -> the complex of MYD88 + TIRAP
the complex of MYD88 + TIRAP -> the complex of IRAK1 + IRAK4
the complex of IRAK1 + IRAK4 -> TIRAP
NFKB1/RELA => TNF; IL6
IRAK4 -> TLR4; TRAF6
TLR4 -> TICAM2
TICAM2 -> TICAM1
TICAM1 -> TRAF3
TRAF3 -> TBK1
TRAF6 -> TAB1
TLR3 -> TICAM1
MAP3K7 -> CHUK/IKBKB/IKBKG; MAP2K1/MAP2K2; MAP2K3/MAP2K6; MAP2K4/MAP2K7 (phosphorylation)
CHUK/IKBKB/IKBKG phosphorylates NFKBIA
MAP2K3/MAP2K6 -> MAPK14 group (MAPK14, MAPK13, MAPK12, MAPK11) (phosphorylation)
MAPK14 group -> MAPK8 group (MAPK8, MAPK9, MAPK10, JUN)
MAP2K1/MAP2K2 -> MAPK14 group; MAPK8/MAPK9/MAPK10 (phosphorylation)
MAPK8/MAPK9/MAPK10 -> SRC
MAPK8/MAPK9/MAPK10 -> MAPK8 group (phosphorylation)
107508426 [IFNA] group (107508426 [IFNA], 107511342 [IFNA], 107511568 [IFNA], 107518587 [IFNA]) -> IFNAR1
IFNAR1 -> the complex of STAT1 + STAT2 (phosphorylation, indirect effect)
the complex of STAT1 + STAT2 => MYD88
RIGI -> MAVS
MAVS -> TRAF3
IFIH1 -> MAVS
the complex of TBK1 + IKBKE -> IRF3/IRF7 (phosphorylation)
IRF3/IRF7 => 107508426 [IFNA] group; IFNB1

Genes:
PIK3CB (107513958): phosphatidylinositol 4,5-bisphosphate 3-kinase catalytic subunit beta isoform isoform X1 [K00922; EC 2.7.1.153]
PIK3CA (107517828): phosphatidylinositol 4,5-bisphosphate 3-kinase catalytic subunit alpha isoform [K00922; EC 2.7.1.153]
PIK3CD (107520152): phosphatidylinositol 4,5-bisphosphate 3-kinase catalytic subunit delta isoform isoform X1 [K00922; EC 2.7.1.153]
MMP9 (107514536): matrix metalloproteinase-9 [K01403; EC 3.4.24.35]
APAF1 (107517482): apoptotic protease-activating factor 1 [K02084]
BAD (107497091): bcl2-associated agonist of cell death [K02158]
BAX (107498831): apoptosis regulator BAX isoform X1 [K02159]
BCL2 (107503915): apoptosis regulator Bcl-2 isoform X1 [K02161]
CASP3 (107510456): caspase-3 [K02187; EC 3.4.22.56]
CDK2 (107521282): cyclin-dependent kinase 2 isoform X1 [K02206; EC 2.7.11.22]
FADD (107503382): FAS-associated death domain protein [K02373]
NFKB1 (107517900): nuclear factor NF-kappa-B p105 subunit isoform X1 [K02580]
PIK3R1 (107498704): phosphatidylinositol 3-kinase regulatory subunit alpha isoform X1 [K02649]
107517899: phosphoinositide-3-kinase regulatory subunit alpha/beta/delta [K02649]
PIK3R2 (107521668): phosphatidylinositol 3-kinase regulatory subunit beta isoform X1 [K02649]
PRKCA (107510307): protein kinase C alpha type isoform X1 [K02677; EC 2.7.11.13]
HRAS (107507127): GTPase HRas isoform X1 [K02833]
SOS2 (107511436): son of sevenless homolog 2 [K03099]
SOS1 (107519446): son of sevenless homolog 1 isoform X1 [K03099]
TNF (107498497): tumor necrosis factor [K03156]
TRAF3 (107521368): TNF receptor-associated factor 3 isoform X1 [K03174]
TRAF6 (107499247): TNF receptor-associated factor 6 [K03175; EC 2.3.2.27]
ATP6AP1 (107499491): V-type proton ATPase subunit S1 [K03662]
GRB2 (107503781): growth factor receptor-bound protein 2 [K04364]
BRAF (107504052): serine/threonine-protein kinase B-raf isoform X2 [K04365; EC 2.7.11.1]
RAF1 (107519729): RAF proto-oncogene serine/threonine-protein kinase isoform X1 [K04366; EC 2.7.11.1]
MAP2K1 (107508942): dual specificity mitogen-activated protein kinase kinase 1 isoform X1 [K04368; EC 2.7.12.2]
MAP2K2 (107510634): dual specificity mitogen-activated protein kinase kinase 2 isoform X1 [K04369; EC 2.7.12.2]
MAPK1 (107497830): mitogen-activated protein kinase 1 [K04371; EC 2.7.11.24]
MAPK3 (107515836): mitogen-activated protein kinase 3 isoform X1 [K04371; EC 2.7.11.24]
ATF4 (107500816): cyclic AMP-dependent transcription factor ATF-4 [K04374]
ELK1 (107509357): ETS domain-containing protein Elk-1 [K04375]
MYC (107506202): myc proto-oncogene protein [K04377]
FOS (107498912): proto-oncogene c-Fos [K04379]
TGFBR2 (107508791): TGF-beta receptor type-2 [K04388; EC 2.7.11.30]
FASLG (107512052): tumor necrosis factor ligand superfamily member 6 [K04389]
FAS (107502212): tumor necrosis factor receptor superfamily member 6 isoform X1 [K04390]
CASP8 (107503155): caspase-8 isoform X1 [K04398; EC 3.4.22.61]
CASP9 (107501830): caspase-9 [K04399; EC 3.4.22.62]
CASP10 (107503159): caspase-10 [K04400; EC 3.4.22.63]
TAB1 (107500809): TGF-beta-activated kinase 1 and MAP3K7-binding protein 1 [K04403]
TAB2 (107518453): TGF-beta-activated kinase 1 and MAP3K7-binding protein 2 isoform X1 [K04404]
MAP3K1 (107518617): mitogen-activated protein kinase kinase kinase 1 isoform X1 [K04416; EC 2.7.11.25]
MAP3K7 (107508648): mitogen-activated protein kinase kinase kinase 7 isoform X1 [K04427; EC 2.7.11.25]
MAP2K4 (107517401): dual specificity mitogen-activated protein kinase kinase 4 isoform X1 [K04430; EC 2.7.12.2]
MAP2K7 (107519926): dual specificity mitogen-activated protein kinase kinase 7 isoform X1 [K04431; EC 2.7.12.2]
MAP2K3 (107506757): dual specificity mitogen-activated protein kinase kinase 3 [K04432; EC 2.7.12.2]
MAP2K6 (107510279): dual specificity mitogen-activated protein kinase kinase 6 isoform X1 [K04433; EC 2.7.12.2]
MAPK8 (107509910): mitogen-activated protein kinase 8 isoform X1 [K04440; EC 2.7.11.24]
MAPK9 (107512328): mitogen-activated protein kinase 9 isoform X1 [K04440; EC 2.7.11.24]
MAPK10 (107515392): mitogen-activated protein kinase 10 isoform X1 [K04440; EC 2.7.11.24]
MAPK14 (107497883): mitogen-activated protein kinase 14 isoform X1 [K04441; EC 2.7.11.24]
MAPK13 (107497895): mitogen-activated protein kinase 13 [K04441; EC 2.7.11.24]
MAPK12 (107500264): mitogen-activated protein kinase 12 isoform X1 [K04441; EC 2.7.11.24]
MAPK11 (107500274): mitogen-activated protein kinase 11 isoform X4 [K04441; EC 2.7.11.24]
NFATC1 (107500851): nuclear factor of activated T-cells, cytoplasmic 1 isoform X2 [K04446]
JAK2 (107507294): tyrosine-protein kinase JAK2 [K04447; EC 2.7.10.2]
JUN (107518352): transcription factor AP-1 [K04448]
ATF2 (107504977): cyclic AMP-dependent transcription factor ATF-2 isoform X1 [K04450]
TP53 (107515689): cellular tumor antigen p53 isoform X1 [K04451]
AKT1 (107498395): RAC-alpha serine/threonine-protein kinase [K04456; EC 2.7.11.1]
AKT3 (107513978): RAC-gamma serine/threonine-protein kinase isoform X1 [K04456; EC 2.7.11.1]
AKT2 (107521783): RAC-beta serine/threonine-protein kinase isoform X1 [K04456; EC 2.7.11.1]
CHUK (107499756): inhibitor of nuclear factor kappa-B kinase subunit alpha isoform X1 [K04467; EC 2.7.11.10]
107505594: LOW QUALITY PROTEIN: histone acetyltransferase p300-like [K04498; EC 2.3.1.48]
107508087: LOW QUALITY PROTEIN: histone acetyltransferase p300-like [K04498; EC 2.3.1.48]
EP300 (107519708): histone acetyltransferase p300 [K04498; EC 2.3.1.48]
CREBBP (107521673): CREB-binding protein [K04498; EC 2.3.1.48]
SMAD4 (107512852): mothers against decapentaplegic homolog 4 isoform X1 [K04501]
TGFBR1 (107500589): TGF-beta receptor type-1 isoform X1 [K04674; EC 2.7.11.30]
STAT3 (107513823): signal transducer and activator of transcription 3 isoform X1 [K04692]
BID (107500447): BH3-interacting domain death agonist isoform X1 [K04726]
MYD88 (107499600): myeloid differentiation primary response protein MyD88 [K04729]
IRAK1 (107517734): interleukin-1 receptor-associated kinase 1 [K04730; EC 2.7.11.1]
IRAK4 (107511752): interleukin-1 receptor-associated kinase 4 [K04733; EC 2.7.11.1]
NFKBIA (107514416): NF-kappa-B inhibitor alpha [K04734]
RELA (107497522): transcription factor p65 [K04735]
107504291: caspase 12 [K04741; EC 3.4.22.-]
PCNA (107502228): proliferating cell nuclear antigen [K04802]
IFNAR1 (107519592): interferon alpha/beta receptor 1 isoform X2 [K05130]
TLR3 (107510436): toll-like receptor 3 [K05401]
TIRAP (107507804): toll/interleukin-1 receptor domain-containing adapter protein isoform X1 [K05403]
IL6 (107518120): interleukin-6 isoform X2 [K05405]
TICAM2 (107512194): TIR domain-containing adapter molecule 2 [K05409]
TBK1 (107508222): serine/threonine-protein kinase TBK1 isoform X1 [K05410; EC 2.7.11.10]
IRF3 (107498821): interferon regulatory factor 3 isoform X1 [K05411]
107508426: interferon alpha-1-like [K05414]
107511342: interferon alpha-1-like [K05414]
107511568: interferon alpha-1-like [K05414]
107518587: interferon alpha-4-like [K05414]
IFNB1 (107518589): interferon beta [K05415]
SRC (107512598): proto-oncogene tyrosine-protein kinase Src isoform X1 [K05704; EC 2.7.10.2]
TICAM1 (107510780): TIR domain-containing adapter molecule 1 [K05842]
CREB1 (107505169): cyclic AMP-responsive element-binding protein 1 isoform X1 [K05870]
PTK2B (107515459): protein-tyrosine kinase 2-beta isoform X1 [K05871; EC 2.7.10.2]
HSPG2 (107513054): basement membrane-specific heparan sulfate proteoglycan core protein isoform X1 [K06255]
RB1 (107520925): retinoblastoma-associated protein isoform X1 [K06618]
E2F3 (107501692): transcription factor E2F3 isoform X1 [K06620]
CDKN1A (107514682): cyclin-dependent kinase inhibitor 1 [K06625]
CCNE2 (107502556): G1/S-specific cyclin-E2 isoform X1 [K06626]
CCNE1 (107515884): G1/S-specific cyclin-E1 [K06626]
CCNA1 (107513901): cyclin-A1 [K06627]
CCNA2 (107521174): cyclin-A2 [K06627]
IKBKB (107501353): inhibitor of nuclear factor kappa-B kinase subunit beta isoform X1 [K07209; EC 2.7.11.10]
IKBKG (107499585): NF-kappa-B essential modulator isoform X1 [K07210]
IKBKE (107502229): inhibitor of nuclear factor kappa-B kinase subunit epsilon isoform X8 [K07211; EC 2.7.11.10]
KRAS (107497434): GTPase KRas isoform X1 [K07827]
NRAS (107499847): LOW QUALITY PROTEIN: GTPase NRas [K07828]
BIRC5 (107510062): baculoviral IAP repeat-containing protein 5 [K08731]
107504184: cytochrome c [K08738]
107518128: cytochrome c [K08738]
ARAF (107509353): serine/threonine-protein kinase A-Raf isoform X1 [K08845; EC 2.7.11.1]
CREB5 (107505683): cyclic AMP-responsive element-binding protein 5 isoform X1 [K09047]
CREB3L2 (107499057): cyclic AMP-responsive element-binding protein 3-like protein 2 isoform X2 [K09048]
CREB3 (107502779): cyclic AMP-responsive element-binding protein 3 [K09048]
CREB3L4 (107509179): cyclic AMP-responsive element-binding protein 3-like protein 4 [K09048]
CREB3L3 (107510647): cyclic AMP-responsive element-binding protein 3-like protein 3 [K09048]
CREB3L1 (107511864): cyclic AMP-responsive element-binding protein 3-like protein 1 isoform X1 [K09048]
ATF6B (107498439): cyclic AMP-dependent transcription factor ATF-6 beta isoform X1 [K09049]
E2F2 (107501037): transcription factor E2F2 isoform X1 [K09389]
IRF7 (107507145): interferon regulatory factor 7 [K09447]
107515317: C-X-C motif chemokine 15-like [K10030]
CXCL8 (107515319): interleukin-8 [K10030]
DDB2 (107511851): DNA damage-binding protein 2 [K10140]
TLR2 (107510758): toll-like receptor 2 isoform X1 [K10159]
TLR4 (107514466): toll-like receptor 4 isoform X1 [K10160]
DDB1 (107504749): DNA damage-binding protein 1 [K10610]
JAK1 (107517940): tyrosine-protein kinase JAK1 [K11217; EC 2.7.10.2]
JAK3 (107521798): tyrosine-protein kinase JAK3 [K11218; EC 2.7.10.2]
TYK2 (107515075): non-receptor tyrosine-protein kinase TYK2 isoform X1 [K11219; EC 2.7.10.2]
STAT1 (107519182): signal transducer and activator of transcription 1-alpha/beta [K11220]
STAT2 (107521231): signal transducer and activator of transcription 2 [K11221]
STAT4 (107519219): signal transducer and activator of transcription 4 isoform X1 [K11222]
107513821: signal transducer and activator of transcription 5A [K11223]
STAT5B (107513822): signal transducer and activator of transcription 5B isoform X2 [K11224]
STAT6 (107501843): signal transducer and activator of transcription 6 [K11225]
107502043: ATP-dependent RNA helicase DDX3X-like isoform X1 [K11594; EC 5.6.2.7]
DDX3X (107516648): ATP-dependent RNA helicase DDX3X isoform X1 [K11594; EC 5.6.2.7]
EGR2 (107517963): E3 SUMO-protein ligase EGR2 isoform X1 [K12496]
EGR3 (107509221): early growth response protein 3 isoform X1 [K12497]
RIGI (107502800): probable ATP-dependent RNA helicase DDX58 [K12646; EC 5.6.2.6]
IFIH1 (107511736): interferon-induced helicase C domain-containing protein 1 [K12647; EC 5.6.2.6]
MAVS (107505762): mitochondrial antiviral-signaling protein [K12648]
TGFB1 (107505490): transforming growth factor beta-1 proprotein isoform X1 [K13375]
TGFB2 (107520844): transforming growth factor beta-2 proprotein isoform X1 [K13376]
TGFB3 (107498899): transforming growth factor beta-3 proprotein [K13377]
SLC10A1 (107503245): LOW QUALITY PROTEIN: sodium/bile acid cotransporter [K14341]
VDAC3 (107501347): voltage-dependent anion-selective channel protein 3 isoform X1 [K15041]
YWHAQ (107498267): 14-3-3 protein theta [K16197]
YWHAZ (107512228): 14-3-3 protein zeta/delta [K16197]
YWHAB (107514565): 14-3-3 protein beta/alpha [K16197]
107498687: nuclear factor of activated T-cells, cytoplasmic 2-like isoform X1 [K17332]
NFATC2 (107510349): nuclear factor of activated T-cells, cytoplasmic 2 isoform X1 [K17332]
NFATC3 (107520480): nuclear factor of activated T-cells, cytoplasmic 3 isoform X1 [K17333]
NFATC4 (107498045): nuclear factor of activated T-cells, cytoplasmic 4 isoform X1 [K17334]
E2F1 (107519491): transcription factor E2F1 [K17454]
PRKCB (107516091): protein kinase C beta type isoform X1 [K19662; EC 2.7.11.13]
PRKCG (107503061): protein kinase C gamma type isoform X2 [K19663; EC 2.7.11.13]
SMAD3 (107508935): mothers against decapentaplegic homolog 3 [K23605]
